LPS lipid A biosynthesis in Duganella alba

Class: Bacterial outer membrane biogenesis. Proteins placed by automatic annotation (unreviewed entries).

Member: UDP-N-acetylglucosamine diphosphorylase (EC 2.7.7.23); glucosamine-1-phosphate N-acetyltransferase (EC 2.3.1.157). Genes: glmU (GJ697_04080, A0A6L5QBN0)
  N-acetyl-alpha-D-glucosamine 1-phosphate + UTP + H(+) = UDP-N-acetyl-alpha-D-glucosamine + diphosphate [RHEA:13509]
  alpha-D-glucosamine 1-phosphate + acetyl-CoA = N-acetyl-alpha-D-glucosamine 1-phosphate + CoA + H(+) [RHEA:13725]
Member: UDP-3-O-(3-hydroxymyristoyl)glucosamine N-acyltransferase (EC 2.3.1.191). Genes: lpxD (GJ697_17085, A0A6L5QID6)
  a UDP-3-O-[(3R)-3-hydroxyacyl]-alpha-D-glucosamine + a (3R)-hydroxyacyl-[ACP] = a UDP-2-N,3-O-bis[(3R)-3-hydroxyacyl]-alpha-D-glucosamine + holo-[ACP] + H(+) [RHEA:53836]
Member: lipid-A-disaccharide synthase (EC 2.4.1.182). Genes: lpxB (GJ697_17070, A0A6L5QIA8)
  a lipid X + a UDP-2-N,3-O-bis[(3R)-3-hydroxyacyl]-alpha-D-glucosamine = a lipid A disaccharide + UDP + H(+) [RHEA:67828]
